Chromatin organisation > DNA methylation > RNA-directed DNA methylation (RdDM) pathway > DNA methylation accessory complex (DDR)
Physcomitrium patens, MapMan bin assignment (PLAZA 5.0)

Identifier: 12.5.1.14
Parent bin: Chromatin organisation > DNA methylation > RNA-directed DNA methylation (RdDM) pathway
Child terms with annotated genes: Chromatin organisation > DNA methylation > RNA-directed DNA methylation (RdDM) pathway > DNA methylation accessory complex (DDR) > component DRD1 (1)

Chromatin organisation > DNA methylation > RNA-directed DNA methylation (RdDM) pathway > DNA methylation accessory complex (DDR) > component DRD1 (1):
- LOC112273263 (protein CHROMATIN REMODELING 35)
